Pathway: DNA replication - Photobacterium damselae subsp. damselae
KEGG pathway pds03030
Organism: Photobacterium damselae subsp. damselae (Prokaryotes > Bacteria > other Gammaproteobacteria > Photobacterium)
Derived from the reference map by orthology, which does not show that the pathway is active here.
Class: Genetic Information Processing > Replication and repair

## Genes
- CAY62_00055: hypothetical protein [K02342; EC 2.7.7.7]
- CAY62_08660: DNA polymerase III subunit epsilon [K02342; EC 2.7.7.7]
- CAY62_10845: DNA polymerase III subunit epsilon [K02342; EC 2.7.7.7]
- CAY62_19305: DNA polymerase III subunit epsilon [K02342; EC 2.7.7.7]
- CAY62_11025: DNA polymerase III subunit alpha [K02337; EC 2.7.7.7]
- CAY62_03975: DNA polymerase III subunit gamma/tau [K02343; EC 2.7.7.7]
- CAY62_08910: DNA polymerase III subunit delta' [K02341; EC 2.7.7.7]
- CAY62_10670: DNA polymerase III subunit delta [K02340; EC 2.7.7.7]
- CAY62_02160: DNA polymerase III subunit psi [K02344; EC 2.7.7.7]
- CAY62_01545: DNA polymerase III subunit chi [K02339; EC 2.7.7.7]
- CAY62_14165: DNA polymerase III subunit beta [K02338; EC 2.7.7.7]
- CAY62_00960: replicative DNA helicase [K02314; EC 5.6.2.3]
- CAY62_01350: DNA primase [K02316; EC 2.7.7.101]
- CAY62_12675: ssDNA-binding protein [K03111]
- CAY62_20515: hypothetical protein [K03111]
- CAY62_10850: ribonuclease HI [K03469; EC 3.1.26.4]
- CAY62_11030: ribonuclease HII [K03470; EC 3.1.26.4]
- CAY62_00020: DNA polymerase I [K02335; EC 2.7.7.7]
- ligA (CAY62_03355): DNA ligase (NAD(+)) LigA [K01972; EC 6.5.1.2]
